MapMan bin: Chromatin organisation > nucleosome remodeling > INO80 chromatin remodeling complex
Species: Triticum aestivum
Database: MapMan bin assignment (PLAZA 5.0)
Identifier: 12.4.3
Parent bin: Chromatin organisation > nucleosome remodeling
Child terms with annotated genes: Chromatin organisation > nucleosome remodeling > INO80 chromatin remodeling complex > ATPase component Ino80 (3); Chromatin organisation > nucleosome remodeling > INO80 chromatin remodeling complex > component ARP5 (3); Chromatin organisation > nucleosome remodeling > INO80 chromatin remodeling complex > component ARP8 (3); Chromatin organisation > nucleosome remodeling > INO80 chromatin remodeling complex > component IES6 (3); Chromatin organisation > nucleosome remodeling > INO80 chromatin remodeling complex > component IES2 (6)

Chromatin organisation > nucleosome remodeling > INO80 chromatin remodeling complex > ATPase component Ino80 (3):
LOC123086007, LOC123092095, LOC123097367

Chromatin organisation > nucleosome remodeling > INO80 chromatin remodeling complex > component ARP5 (3):
- LOC123060086 (actin-related protein 5)
- LOC123068563 (actin-related protein 5)
- LOC123077100 (actin-related protein 5)

Chromatin organisation > nucleosome remodeling > INO80 chromatin remodeling complex > component ARP8 (3):
LOC123047274 LOC123055073 LOC123190926

Chromatin organisation > nucleosome remodeling > INO80 chromatin remodeling complex > component IES6 (3):
- LOC123043424 (chromatin-remodeling complex subunit ies6)
- LOC123051296 (chromatin-remodeling complex subunit ies6)
- LOC123187248 (chromatin-remodeling complex subunit ies6)

Chromatin organisation > nucleosome remodeling > INO80 chromatin remodeling complex > component IES2 (6):
LOC123110757 LOC123119758 LOC123105593 LOC123102569 LOC123123411 LOC123113903
